Pentose phosphate pathway in Cetobacterium ceti ATCC 700028
Subsystem of EMBL GEMs Cetobacterium ceti ATCC 700028, a genome-scale metabolic model of Cetobacterium ceti ATCC 700028. It holds 13 reactions and 11 genes.
The model file names no subsystems; reactions are grouped by the subsystem or pathway that their identifiers have in BiGG, VMH, KEGG or MetaCyc, so a group may be only a fragment of its pathway.

reaction | equation | compartment | EC | gene rule | PMID
2-dehydro-3-deoxy-phosphogluconate aldolase | 2-Dehydro-3-deoxy-D-gluconate 6-phosphate → Glyceraldehyde 3-phosphate + Pyruvate | cytosol | 4.1.2.55 | WP_078694321.1 | -
Transaldolase | Glyceraldehyde 3-phosphate + Sedoheptulose 7-phosphate ⇌ D-Erythrose 4-phosphate + D-Fructose 6-phosphate | cytosol | 2.2.1.2 | WP_078692897.1 | -
Sedoheptulose 1,7-bisphosphate D-glyceraldehyde-3-phosphate-lyase | Sedoheptulose 1,7-bisphosphate ⇌ Dihydroxyacetone phosphate + D-Erythrose 4-phosphate | cytosol | 4.1.2.13 | - | -
Transketolase | D-Erythrose 4-phosphate + D-Xylulose 5-phosphate ⇌ D-Fructose 6-phosphate + Glyceraldehyde 3-phosphate | cytosol | 2.2.1.1 | WP_078693259.1 and WP_078693260.1 | -
Transketolase | Alpha-D-Ribose 5-phosphate + D-Xylulose 5-phosphate ⇌ Glyceraldehyde 3-phosphate + Sedoheptulose 7-phosphate | cytosol | 2.2.1.1 | WP_078693259.1 and WP_078693260.1 | -
Phosphofructokinase (s7p) | ATP + Sedoheptulose 7-phosphate → ADP + H+ + Sedoheptulose 1,7-bisphosphate | cytosol | 2.7.1.11 | WP_078693121.1 | -
Glucose 6-phosphate dehydrogenase | D-Glucose 6-phosphate + NADP+ ⇌ 6-phospho-D-glucono-1,5-lactone + H+ + NADPH | cytosol | 1.1.1.49 | WP_078694152.1 | -
6-phosphogluconolactonase | 6-phospho-D-glucono-1,5-lactone + H2O → 6-Phospho-D-gluconate + H+ | cytosol | 3.1.1.31 | WP_078694153.1 | -
Phosphogluconate dehydrogenase | 6-Phospho-D-gluconate + NADP+ → CO2 + NADPH + D-Ribulose 5-phosphate | cytosol | 1.1.1.44 | WP_078694151.1 | -
Ribulose 5-phosphate 3-epimerase | D-Ribulose 5-phosphate ⇌ D-Xylulose 5-phosphate | cytosol | 5.1.3.1 | WP_078693007.1 | -
Ribose-5-phosphate isomerase | Alpha-D-Ribose 5-phosphate ⇌ D-Ribulose 5-phosphate | cytosol | 5.3.1.6 | WP_078692824.1 | -
Glucose 6 phosphate isomerase | D-Glucose 6-phosphate ⇌ Beta D glucose 6 phosphate | cytosol | 5.3.1.9 | WP_078694386.1 | -
Beta-D-Glucose-6-phosphate NADP+ 1-oxoreductase | NADP+ + Beta D glucose 6 phosphate → 6-phospho-D-glucono-1,5-lactone + H+ + NADPH | cytosol | 1.1.1.49 | WP_078694152.1 | -